Pentose and glucuronate interconversions in unclassified Clostridiales 5 (metagenomic species pangenome msp_0317)
Subsystem of Gut microbiome atlas model msp_0317, a genome-scale metabolic model of unclassified Clostridiales 5 (metagenomic species pangenome msp_0317). It holds 14 reactions.
The model file names no subsystems; reactions are grouped by the subsystem or pathway that their identifiers have in BiGG, VMH, KEGG or MetaCyc, so a group may be only a fragment of its pathway.

- H2O + NADP + 2,5-Dioxopentanoate → NADPH + 2-Oxoglutarate + 2 H+ in the cytosol. 2,5-dioxopentanoate:NADP+ 5-oxidoreductase (EC 1.2.1.26), no gene assigned.
- NAD + Xylose ⇌ NADH + H+ + D-Xylonolactone in the cytosol. D-xylose:NAD+ 1-oxidoreductase (EC 1.1.1.175, 1.1.1.121), no gene assigned.
- NADP + Xylose ⇌ NADPH + H+ + D-Xylonolactone in the cytosol. D-xylose:NADP+ 1-oxidoreductase (EC 1.1.1.179), no gene assigned.
- Xylose ⇌ D-Lyxulose in the cytosol. D-Xylose ketol-isomerase (EC 5.3.1.5), no gene assigned.
- ATP + D-Lyxulose → ADP + D-Xylulose5-phosphate in the cytosol. ATP:D-xylulose 5-phosphotransferase (EC 2.7.1.17), no gene assigned.
- L-ribulose-5-phosphate ⇌ D-Xylulose5-phosphate in the cytosol. L-ribulose-5-phosphate 4-epimerase (EC 5.1.3.4), no gene assigned.
- ATP + D-Ribulose → ADP + D-Ribulose5-phosphate in the cytosol. ATP:D-ribulose 5-phosphotransferase (EC 2.7.1.16, 2.7.1.47), no gene assigned.
- D-Altronate → H2O + 2-keto-3-deoxygluconate in the cytosol. D-Altronate hydro-lyase (EC 4.2.1.7), no gene assigned.
- NADH + H+ + 2,5-Diketo-3-deoxy-D-gluconate → NAD + 2-keto-3-deoxygluconate in the cytosol. 2-Dehydro-3-deoxy-D-gluconate:NAD+ 5-oxidoreductase (EC 1.1.1.125, 1.1.1.127), no gene assigned.
- L-Arabinose ⇌ L-Ribulose in the cytosol. L-Arabinose ketol-isomerase (EC 5.3.1.4), no gene assigned.
- ATP + L-Ribulose → ADP + L-ribulose-5-phosphate in the cytosol. ATP:L-ribulose 5-phosphotransferase (EC 2.7.1.16), no gene assigned.
- NADH + H+ + D-Ribulose → NAD + Ribitol in the cytosol. Ribitol:NAD+ 2-oxidoreductase (EC 1.1.1.56), no gene assigned.
- D-Mannonate → H2O + 2-keto-3-deoxygluconate in the cytosol. D-mannonate hydro-lyase (EC 4.2.1.8), no gene assigned.
- H2O + Glucuronide → Alcohol + Glucuronate in the cytosol. beta-D-Glucuronoside glucuronosohydrolase (EC 3.2.1.31), no gene assigned.